# Amino sugar and nucleotide sugar metabolism - Ctenopharyngodon idella (grass carp)
KEGG pathway cide00520
Organism: Ctenopharyngodon idella (grass carp) (Eukaryotes > Animals > Fishes > Cypriniformes)
Genes are placed on KEGG's reference pathway by orthology. The organism may not use every step.
Class: Metabolism > Carbohydrate metabolism

UDP-GlcNAc biosynthesis, eukaryotes, Fru-6P => UDP-GlcNAc (module M00892, complete in this genome):
(1) D-Fructose 6-phosphate => D-Glucosamine 6-phosphate. L-Glutamine + D-Fructose 6-phosphate <=> L-Glutamate + D-Glucosamine 6-phosphate (R00768, EC 2.6.1.16). Catalysed by glutamine---fructose-6-phosphate transaminase (isomerizing): gfpt1 (127517527), gfpt2 (127503178).
(2) D-Glucosamine 6-phosphate => N-Acetyl-D-glucosamine 6-phosphate. Acetyl-CoA + D-Glucosamine 6-phosphate <=> CoA + N-Acetyl-D-glucosamine 6-phosphate (R02058, EC 2.3.1.4). Catalysed by glucosamine-phosphate N-acetyltransferase: gnpnat1 (127498539).
(3) N-Acetyl-D-glucosamine 6-phosphate <=> N-Acetyl-alpha-D-glucosamine 1-phosphate (R08193, EC 5.4.2.3). Catalysed by phosphoacetylglucosamine mutase: pgm3 (127510481).
(4) N-Acetyl-alpha-D-glucosamine 1-phosphate => UDP-N-acetyl-alpha-D-glucosamine. UTP + N-Acetyl-alpha-D-glucosamine 1-phosphate <=> Diphosphate + UDP-N-acetyl-alpha-D-glucosamine (R00416, EC 2.7.7.23). Catalysed by UDP-N-acetylglucosamine/UDP-N-acetylgalactosamine diphosphorylase: uap1l1 (127512413), uap1 (127514114).

UDP-Glc biosynthesis, Glc => UDP-Glc (module M00549, complete in this genome):
(1) alpha-D-Glucose => alpha-D-Glucose 6-phosphate. ATP + alpha-D-Glucose <=> ADP + alpha-D-Glucose 6-phosphate (R01786, EC 2.7.1.1, 2.7.1.2). Catalysed by hexokinase: hkdc1 (127524898), hk1 (127524899), hk2 (127512817); glucokinase: gck (127518029).
(2) alpha-D-Glucose 6-phosphate <=> D-Glucose 1-phosphate. D-Glucose 1-phosphate <=> alpha-D-Glucose 6-phosphate (R00959, EC 5.4.2.2). Catalysed by phosphoglucomutase: 127523241, pgm1 (127513990); phosphoglucomutase / phosphopentomutase: pgm2 (127522580).
(3) D-Glucose 1-phosphate <=> UDP-glucose. UTP + D-Glucose 1-phosphate <=> Diphosphate + UDP-glucose (R00289, EC 2.7.7.9). Catalysed by UTP--glucose-1-phosphate uridylyltransferase: ugp2a (127521374), ugp2b (127498143).

GDP-Man biosynthesis, Man => GDP-Man (module M01015, complete in this genome):
(1) D-Mannose => D-Mannose 6-phosphate. ATP + D-Mannose <=> ADP + D-Mannose 6-phosphate (R01326, EC 2.7.1.1). Catalysed by hexokinase: hkdc1, hk1, hk2.
(2) D-Mannose 6-phosphate <=> D-Mannose 1-phosphate (R01818, EC 5.4.2.8). Catalysed by phosphomannomutase: pmm1 (127510026), pmm2 (127510604).
(3) D-Mannose 1-phosphate <=> GDP-mannose. GTP + D-Mannose 1-phosphate <=> Diphosphate + GDP-mannose (R00885, EC 2.7.7.13). Catalysed by mannose-1-phosphate guanylyltransferase: gmppab (127514550), gmppaa (127518439), gmppb (127520581).

UDP-Gal biosynthesis, Gal => UDP-Gal (module M00554, complete in this genome):
(1) alpha-D-Galactose => alpha-D-Galactose 1-phosphate. ATP + alpha-D-Galactose <=> ADP + alpha-D-Galactose 1-phosphate (R01092, EC 2.7.1.6). Catalysed by galactokinase: galk1 (127523777).
(2) alpha-D-Galactose 1-phosphate <=> UDP-alpha-D-galactose. UDP-glucose + alpha-D-Galactose 1-phosphate <=> D-Glucose 1-phosphate + UDP-alpha-D-galactose (R00955, EC 2.7.7.12). Catalysed by UDPglucose--hexose-1-phosphate uridylyltransferase: galt (127519959).

GDP-L-Fuc biosynthesis, L-Fuc => GDP-L-Fuc (module M01001, complete in this genome):
(1) L-Fucose => L-Fucose 1-phosphate. ATP + L-Fucose <=> ADP + L-Fucose 1-phosphate (R03161, EC 2.7.1.52). Catalysed by fucokinase: 127507383.
(2) L-Fucose 1-phosphate <=> GDP-L-fucose. GTP + L-Fucose 1-phosphate <=> Diphosphate + GDP-L-fucose (R01951, EC 2.7.7.30). Catalysed by fucose-1-phosphate guanylyltransferase: fpgt (127517473).

UDP-Xyl/L-Ara biosynthesis, UDP-Glc => UDP-Xyl => UDP-L-Ala (module M00997, partly present):
(1) UDP-glucose => UDP-glucuronate. UDP-glucose + H2O + 2 NAD+ <=> UDP-glucuronate + 2 NADH + 2 H+ (R00286, EC 1.1.1.22). Catalysed by UDPglucose 6-dehydrogenase: ugdh (127516351).
(2) UDP-glucuronate => UDP-D-xylose. UDP-glucuronate <=> UDP-D-xylose + CO2 (R01384, EC 4.1.1.35). Catalysed by UDP-glucuronate decarboxylase: uxs1 (127518867).
(3) UDP-D-xylose <=> UDP-L-arabinose. Reaction R01473. No gene is listed for this step.

Further reactions:
  N-Acetyl-alpha-D-galactosamine 1-phosphate <=> UDP-N-acetyl-D-galactosamine. UTP + N-Acetyl-alpha-D-galactosamine 1-phosphate <=> Diphosphate + UDP-N-acetyl-D-galactosamine (R10183, EC 2.7.7.83). Catalysed by UDP-N-acetylglucosamine/UDP-N-acetylgalactosamine diphosphorylase: uap1l1, uap1.
  N-Acetyl-D-glucosamine => N-Acetyl-D-glucosamine 6-phosphate. ATP + N-Acetyl-D-glucosamine <=> ADP + N-Acetyl-D-glucosamine 6-phosphate (R01201, EC 2.7.1.59). Catalysed by N-acetylglucosamine kinase: nagk (127515688).
  D-Fructose 6-phosphate <=> D-Mannose 6-phosphate. D-Mannose 6-phosphate <=> D-Fructose 6-phosphate (R00772, EC 5.3.1.8). Catalysed by mannose-6-phosphate isomerase: mpi (127506536).
  UDP-glucose <=> UDP-alpha-D-galactose (R00291, EC 5.1.3.2). Catalysed by UDP-glucose 4-epimerase: gale (127499208).
  D-Glucuronate => D-Glucuronate 1-phosphate. ATP + D-Glucuronate <=> ADP + D-Glucuronate 1-phosphate (R01476, EC 2.7.1.43). Catalysed by glucuronokinase: gkup (127495003).
  D-Glucosamine 6-phosphate => D-Fructose 6-phosphate. D-Glucosamine 6-phosphate + H2O <=> D-Fructose 6-phosphate + Ammonia (R00765, EC 3.5.99.6). Catalysed by glucosamine-6-phosphate deaminase: gnpda1 (127494175), gnpda2 (127494252).
  UDP-N-acetyl-alpha-D-glucosamine => Chitin. UDP-N-acetyl-alpha-D-glucosamine + Chitin <=> UDP + Chitin (R02335, EC 2.4.1.16). Catalysed by chitin synthase: chs1 (127524503).
  Chitin => N-Acetyl-D-glucosamine. Chitin + H2O <=> N-Acetyl-D-glucosamine + Chitin (R01206, EC 3.2.1.14). Catalysed by chitinase: 127522931, chia.1 (127522977), chia.2 (127522988), 127523038, 127505034, 127505289.
  N-Acetyl-D-glucosamine <=> N-Acetyl-D-mannosamine (R01207, EC 5.1.3.8). Catalysed by N-acylglucosamine 2-epimerase: renbp (127517272), 127517302.
  N-Acetyl-D-mannosamine => N-Acetyl-D-mannosamine 6-phosphate. ATP + N-Acetyl-D-mannosamine <=> ADP + N-Acetyl-D-mannosamine 6-phosphate (R02705, EC 2.7.1.60). Catalysed by bifunctional UDP-N-acetylglucosamine 2-epimerase / N-acetylmannosamine kinase: gne (127510702).
  N-Acetyl-D-glucosamine 6-phosphate => D-Glucosamine 6-phosphate. N-Acetyl-D-glucosamine 6-phosphate + H2O <=> D-Glucosamine 6-phosphate + Acetate (R02059, EC 3.5.1.25). Catalysed by N-acetylglucosamine-6-phosphate deacetylase: amdhd2 (127508628).
  D-Glucosamine => D-Glucosamine 6-phosphate. ATP + D-Glucosamine <=> ADP + D-Glucosamine 6-phosphate (R01961, EC 2.7.1.1). Catalysed by hexokinase: hkdc1, hk1, hk2.
  Chitin => Chitobiose. Chitin + H2O <=> Chitobiose + Chitin (R02334, EC 3.2.1.14). Catalysed by chitinase: 127522931, chia.1, chia.2, 127523038, 127505034, 127505289.
  Chitobiose => N-Acetyl-D-glucosamine. Chitobiose + H2O <=> 2 N-Acetyl-D-glucosamine (R00022, EC 3.2.1.52). Catalysed by hexosaminidase: hexa (127507186), hexb (127512542).
  alpha-D-Glucose 6-phosphate <=> beta-D-Fructose 6-phosphate (R02740, EC 5.3.1.9). Catalysed by glucose-6-phosphate isomerase: gpib (127499972), 127500228, gpia (127507013).
  alpha-D-Glucose 6-phosphate <=> D-Fructose 6-phosphate (R13199, EC 5.3.1.9). Catalysed by glucose-6-phosphate isomerase: gpib, 127500228, gpia.
  GDP-L-fucose <=> GDP-4-dehydro-6-deoxy-D-mannose. GDP-L-fucose + NADP+ <=> GDP-4-dehydro-6-deoxy-D-mannose + NADPH + H+ (R05692, EC 1.1.1.271). Catalysed by GDP-L-fucose synthase: 127502544, 127502545, 127502546.
  D-Fructose => D-Fructose 6-phosphate. ATP + D-Fructose <=> ADP + D-Fructose 6-phosphate (R00760, EC 2.7.1.1). Catalysed by hexokinase: hkdc1, hk1, hk2.
  N-Acetyl-D-galactosamine => N-Acetyl-alpha-D-galactosamine 1-phosphate. N-Acetyl-D-galactosamine + ATP <=> N-Acetyl-alpha-D-galactosamine 1-phosphate + ADP (R08967, EC 2.7.1.157). Catalysed by N-acetylgalactosamine kinase: galk2 (127507596).

Other genes on the map:
  127507296: sialic acid synthase-like isoform X1 [K05304; EC 2.5.1.56, 2.5.1.57, 2.5.1.132]
  nansa (127519832): N-acetylneuraminic acid synthase a [K05304; EC 2.5.1.56, 2.5.1.57, 2.5.1.132]
  nanp (127525470): N-acylneuraminate-9-phosphatase [K01097; EC 3.1.3.29]
  npl (127517051): N-acetylneuraminate lyase isoform X1 [K01639; EC 4.1.3.3]
  cmasb (127507294): N-acylneuraminate cytidylyltransferase B [K21749; EC 2.7.7.43, 2.7.7.92]
  127511545: cytidine monophosphate-N-acetylneuraminic acid hydroxylase-like [K08080; EC 1.14.18.2]
  cmah (127511546): cytidine monophosphate-N-acetylneuraminic acid hydroxylase [K08080; EC 1.14.18.2]
  127522156: NADH-cytochrome b5 reductase 3 [K00326; EC 1.6.2.2]
  127507342: NADH-cytochrome b5 reductase 2 [K00326; EC 1.6.2.2]
  127497498: cytochrome b5 reductase 4 isoform X1 [K00326; EC 1.6.2.2]
  gmds (127502367): GDP-mannose 4,6 dehydratase isoform X1 [K01711; EC 4.2.1.47]

Compounds on the reference map, across all species:
UDP-glucose; D-Glucose; UDP-N-acetyl-alpha-D-glucosamine; UDP-alpha-D-galactose; D-Fructose 6-phosphate; D-Fructose; GDP-mannose; D-Glucose 1-phosphate; CMP-N-acetylneuraminate; N-Acetyl-D-glucosamine; D-Mannose; UDP-glucuronate; D-Xylose; UDP-D-xylose; D-Glucuronate; UDP-N-acetyl-D-galactosamine; D-Arabinose; L-Arabinose; alpha-D-Glucose; N-Acetylneuraminate; D-Mannose 6-phosphate; GDP-L-fucose; D-Glucosamine; D-Galacturonate; D-Glucosamine 6-phosphate; N-Acetyl-D-glucosamine 6-phosphate; GDP-glucose; alpha-D-Galactose 1-phosphate; Chitin; ADP-glucose; CDP-glucose; UDP-D-galacturonate; D-Mannose 1-phosphate; N-Acetyl-D-mannosamine; alpha-D-Glucose 6-phosphate; Pectin; Chitosan; UDP-L-arabinose; GDP-D-mannuronate; alpha-D-Galactose; Ferricytochrome b5; Ferrocytochrome b5; L-Fucose; UDP-N-acetylmuramate; N-Acetyl-D-galactosamine; UDP-N-acetyl-D-mannosamine; CDP-4-dehydro-6-deoxy-D-glucose; GDP-4-dehydro-6-deoxy-D-mannose; UDP-apiose; Chitobiose; CDP-abequose; UDP-L-rhamnose; GDP-L-galactose; 1,4-beta-D-Xylan; Arabinan; N-Acetylmuramate; GDP-6-deoxy-D-talose; L-Fucose 1-phosphate; GDP-6-deoxy-D-mannose; N-Glycoloyl-neuraminate; CDP-3,6-dideoxy-D-glucose; CDP-3,6-dideoxy-D-mannose; CMP-N-glycoloylneuraminate; UDP-alpha-D-galactofuranose; beta-L-Arabinose 1-phosphate; 1-Phospho-alpha-D-galacturonate; UDP-4-dehydro-6-deoxy-D-glucose; N-Acetyl-D-mannosamine 6-phosphate; CDP-4-dehydro-3,6-dideoxy-D-glucose; N-Acetyl-alpha-D-glucosamine 1-phosphate; UDP-N-acetyl-2-amino-2-deoxy-D-glucuronate; UDP-2-acetamido-4-dehydro-2,6-dideoxyglucose; UDP-2-acetamido-4-amino-2,4,6-trideoxy-alpha-D-glucose; UDP-N-acetyl-3-(1-carboxyvinyl)-D-glucosamine; D-Glucuronate 1-phosphate; D-Glucosaminide; alpha-D-Glucosamine 1-phosphate; UDP-N-acetyl-D-mannosaminouronate; N-Acetylneuraminate 9-phosphate; D-Galactosamine 6-phosphate; UDP-6-sulfoquinovose; UDP-N-acetyl-D-galactosaminuronic acid; GDP-L-gulose; UDP-L-Ara4N; UDP-L-Ara4FN; UDP-L-Ara4O; Undecaprenyl phosphate alpha-L-Ara4FN; Undecaprenyl phosphate alpha-L-Ara4N; alpha-D-Arabinopyranose 1-phosphate; N-Acetylmuramic acid 6-phosphate; GDP-D-arabinopyranose; CDP-4-dehydro-3,6-dideoxy-D-glucose epimer; CDP-ascarylose; UDP-4-keto-rhamnose; N-Acetyl-alpha-D-galactosamine 1-phosphate; UDP-L-arabinofuranose; UDP-2,3-diacetamido-2,3-dideoxy-alpha-D-glucuronate; UDP-2,3-diacetamido-2,3-dideoxy-alpha-D-mannuronate; 1,6-Anhydro-N-acetyl-beta-muramate; UDP-2-acetamido-2,6-dideoxy-beta-L-arabino-hexos-4-ulose; UDP-4-amino-4,6-dideoxy-N-acetyl-beta-L-altrosamine; UDP-2,4-bis(acetamido)-2,4,6-trideoxy-beta-L-altropyranose; 2,4-Bis(acetamido)-2,4,6-trideoxy-beta-L-altropyranose; Pseudaminic acid; CMP-pseudaminic acid; UDP-N,N'-diacetylbacillosamine; UDP-2-acetamido-3-amino-2,3-dideoxy-alpha-D-glucuronate; UDP-2-acetamido-2-deoxy-alpha-D-ribo-hex-3-uluronate; N,N'-Diacetyllegionaminate; CMP-N,N'-diacetyllegionaminate; 2,4-Diacetamido-2,4,6-trideoxy-D-mannopyranose; GDP-4-amino-4,6-dideoxy-alpha-D-mannose; GDP-4-acetamido-4,6-dideoxy-alpha-D-mannose; 3-Deoxy-D-glycero-D-galacto-non-2-ulopyranosonate; N-Acetylmuramic acid alpha-1-phosphate; 3-Deoxy-D-glycero-D-galacto-non-2-ulopyranosonate 9-phosphate; CMP-3-deoxy-D-glycero-D-galacto-non-2-ulopyranosonate; alpha-D-Galactosamine 1-phosphate

Modules complete in this genome:
  UDP-Glc biosynthesis, Glc => UDP-Glc (M00549)
  UDP-Gal biosynthesis, Gal => UDP-Gal (M00554)
  UDP-GlcNAc biosynthesis, eukaryotes, Fru-6P => UDP-GlcNAc (M00892)
  UDP-GlcNAc biosynthesis, GlcNAc => UDP-GlcNAc (M01003)
  GDP-Man biosynthesis, Man => GDP-Man (M01015)
  GDP-L-Fuc biosynthesis, L-Fuc => GDP-L-Fuc (M01001)
  GDP-Man biosynthesis, Fru-6P => GDP-Man (M01000)

Related pathways:
  Glycolysis / Gluconeogenesis; Pentose and glucuronate interconversions; Fructose and mannose metabolism; Galactose metabolism; Ascorbate and aldarate metabolism; Starch and sucrose metabolism; N-Glycan biosynthesis; Neomycin, kanamycin and gentamicin biosynthesis
